One subsystem of 9541 (GEMsforTrophicLevels), a genome-scale metabolic model of Macaca fascicularis: 64 reactions and 5 genes.

1. HMR_0154, EC 3.1.2.2
   H2O + propanoyl-CoA => CoA + H+ + propanoate  (cytosol)
   Genes: BAAT or ENSMFAG00000031617 or ACOT7 or ACOT9
   Evidence: PMID 11013297

2. HMR_0189, EC 3.1.2.2
   H2O + lauroyl-CoA => CoA + H+ + lauric acid  (cytosol)
   Genes: BAAT or ENSMFAG00000031617 or ACOT7

3. Palmitoyl Coenzyme A Hydrolase, EC 3.1.2.2
   H2O + tridecanoyl-CoA => CoA + H+ + tridecylic acid  (cytosol)
   Genes: BAAT or ENSMFAG00000031617 or ACOT7

4. HMR_0197, EC 3.1.2.2
   H2O + myristoyl-CoA => CoA + H+ + myristic acid  (cytosol)
   Genes: BAAT or ENSMFAG00000031617 or ACOT7

5. Palmitoyl Coenzyme A Hydrolase, EC 3.1.2.2
   (9E)-tetradecenoyl-CoA + H2O => (9E)-tetradecenoic acid + CoA + H+  (cytosol)
   Genes: BAAT or ENSMFAG00000031617 or ACOT7

6. Palmitoyl Coenzyme A Hydrolase, EC 3.1.2.2
   (7Z)-tetradecenoyl-CoA + H2O => (7Z)-tetradecenoic acid + CoA + H+  (cytosol)
   Genes: BAAT or ENSMFAG00000031617 or ACOT7

7. Palmitoyl Coenzyme A Hydrolase, EC 3.1.2.2
   5-tetradecenoyl-CoA + H2O => CoA + H+ + physeteric acid  (cytosol)
   Genes: BAAT or ENSMFAG00000031617 or ACOT7

8. Palmitoyl Coenzyme A Hydrolase, EC 3.1.2.2
   H2O + pentadecanoyl-CoA => CoA + H+ + pentadecylic acid  (cytosol)
   Genes: BAAT or ENSMFAG00000031617 or ACOT7

9. HMR_0223, EC 3.1.2.2
   H2O + palmitoyl-CoA => CoA + H+ + palmitate  (cytosol)
   Genes: BAAT or ENSMFAG00000031617 or ACOT7

10. HMR_0230, EC 3.1.2.2
   H2O + palmitoleoyl-CoA => CoA + H+ + palmitolate  (cytosol)
   Genes: BAAT or ENSMFAG00000031617 or ACOT7

11. Palmitoyl Coenzyme A Hydrolase, EC 3.1.2.2
   7-hexadecenoyl-CoA + H2O => 7-palmitoleic acid + CoA + H+  (cytosol)
   Genes: BAAT or ENSMFAG00000031617 or ACOT7

12. Palmitoyl Coenzyme A Hydrolase, EC 3.1.2.2
   H2O + heptadecanoyl-CoA => CoA + H+ + margaric acid  (cytosol)
   Genes: BAAT or ENSMFAG00000031617 or ACOT7

13. Palmitoyl Coenzyme A Hydrolase, EC 3.1.2.2
   (10Z)-heptadecenoyl-CoA + H2O => (10Z)-heptadecenoic acid + CoA + H+  (cytosol)
   Genes: BAAT or ENSMFAG00000031617 or ACOT7

14. Palmitoyl Coenzyme A Hydrolase, EC 3.1.2.2
   9-heptadecenoyl-CoA + H2O => 9-heptadecylenic acid + CoA + H+  (cytosol)
   Genes: BAAT or ENSMFAG00000031617 or ACOT7

15. HMR_0250, EC 3.1.2.2
   H2O + stearoyl-CoA => CoA + H+ + stearate  (cytosol)
   Genes: BAAT or ENSMFAG00000031617 or ACOT7
   Evidence: PMID 10092594, 9153233, 16103133, 16940157, 10578051

16. Palmitoyl Coenzyme A Hydrolase, EC 3.1.2.2
   (13Z)-octadecenoyl-CoA + H2O => (13Z)-octadecenoic acid + CoA + H+  (cytosol)
   Genes: BAAT or ENSMFAG00000031617 or ACOT7

17. Palmitoyl Coenzyme A Hydrolase, EC 3.1.2.2
   cis-vaccenoyl-CoA + H2O => cis-vaccenic acid + CoA + H+  (cytosol)
   Genes: BAAT or ENSMFAG00000031617 or ACOT7

18. HMR_0264, EC 3.1.2.2
   H2O + oleoyl-CoA => CoA + H+ + oleate  (cytosol)
   Genes: BAAT or ENSMFAG00000031617 or ACOT7

19. Palmitoyl Coenzyme A Hydrolase, EC 3.1.2.2
   (9E)-octadecenoyl-CoA + H2O => CoA + elaidate + H+  (cytosol)
   Genes: BAAT or ENSMFAG00000031617 or ACOT7

20. Palmitoyl Coenzyme A Hydrolase, EC 3.1.2.2
   (7Z)-octadecenoyl-CoA + H2O => (7Z)-octadecenoic acid + CoA + H+  (cytosol)
   Genes: BAAT or ENSMFAG00000031617 or ACOT7

21. Palmitoyl Coenzyme A Hydrolase, EC 3.1.2.2
   (6Z,9Z)-octadecadienoyl-CoA + H2O => (6Z,9Z)-octadecadienoic acid + CoA + H+  (cytosol)
   Genes: BAAT or ENSMFAG00000031617 or ACOT7

22. Palmitoyl Coenzyme A Hydrolase, EC 3.1.2.2
   H2O + nonadecanoyl-CoA => CoA + H+ + nonadecylic acid  (cytosol)
   Genes: BAAT or ENSMFAG00000031617 or ACOT7

23. HMR_0284, EC 3.1.2.2
   eicosanoyl-CoA + H2O => CoA + eicosanoate + H+  (cytosol)
   Genes: BAAT or ENSMFAG00000031617 or ACOT7
   Evidence: PMID 10092594, 9153233, 16103133, 16940157, 10578051

24. Palmitoyl Coenzyme A Hydrolase, EC 3.1.2.2
   (13Z)-eicosenoyl-CoA + H2O => (13Z)-eicosenoic acid + CoA + H+  (cytosol)
   Genes: BAAT or ENSMFAG00000031617 or ACOT7

25. HMR_0294, EC 3.1.2.2
   (11Z)-eicosenoyl-CoA + H2O => cis-gondoic acid + CoA + H+  (cytosol)
   Genes: BAAT or ENSMFAG00000031617 or ACOT7

26. Palmitoyl Coenzyme A Hydrolase, EC 3.1.2.2
   9-eicosenoyl-CoA + H2O => 9-eicosenoic acid + CoA + H+  (cytosol)
   Genes: BAAT or ENSMFAG00000031617 or ACOT7

27. Palmitoyl Coenzyme A Hydrolase, EC 3.1.2.2
   (8Z,11Z)-eicosadienoyl-CoA + H2O => 8,11-eicosadienoic acid + CoA + H+  (cytosol)
   Genes: BAAT or ENSMFAG00000031617 or ACOT7

28. Palmitoyl Coenzyme A Hydrolase, EC 3.1.2.2
   (5Z,8Z,11Z)-eicosatrienoyl-CoA + H2O => CoA + H+ + mead acid  (cytosol)
   Genes: BAAT or ENSMFAG00000031617 or ACOT7

29. Palmitoyl Coenzyme A Hydrolase, EC 3.1.2.2
   H2O + heneicosanoyl-CoA => CoA + H+ + henicosanoic acid  (cytosol)
   Genes: BAAT or ENSMFAG00000031617 or ACOT7

30. HMR_0314, EC 3.1.2.2
   docosanoyl-CoA + H2O => behenic acid + CoA + H+  (cytosol)
   Genes: BAAT or ENSMFAG00000031617 or ACOT7
   Evidence: PMID 10092594, 9153233, 16103133, 16940157, 10578051

31. HMR_0320, EC 3.1.2.2
   (13Z)-docosenoyl-CoA + H2O => cis-erucic acid + CoA + H+  (cytosol)
   Genes: BAAT or ENSMFAG00000031617 or ACOT7

32. Palmitoyl Coenzyme A Hydrolase, EC 3.1.2.2
   (11Z)-docosenoyl-CoA + H2O => cis-cetoleic acid + CoA + H+  (cytosol)
   Genes: BAAT or ENSMFAG00000031617 or ACOT7

33. Palmitoyl Coenzyme A Hydrolase, EC 3.1.2.2
   H2O + tricosanoyl-CoA => CoA + H+ + tricosanoic acid  (cytosol)
   Genes: BAAT or ENSMFAG00000031617 or ACOT7

34. HMR_0332, EC 3.1.2.2
   H2O + tetracosanoyl-CoA => CoA + H+ + lignocerate  (cytosol)
   Genes: BAAT or ENSMFAG00000031617 or ACOT7
   Evidence: PMID 10092594, 9153233, 16103133, 16940157, 10578051

35. HMR_0338, EC 3.1.2.2
   (15Z)-tetracosenoyl-CoA + H2O => CoA + H+ + nervonic acid  (cytosol)
   Genes: BAAT or ENSMFAG00000031617 or ACOT7

36. HMR_0342, EC 3.1.2.2
   H2O + hexacosanoyl-CoA => cerotic acid + CoA + H+  (cytosol)
   Genes: BAAT or ENSMFAG00000031617 or ACOT7

37. Palmitoyl Coenzyme A Hydrolase, EC 3.1.2.2
   H2O + hexacosenoyl-CoA => CoA + H+ + ximenic acid  (cytosol)
   Genes: BAAT or ENSMFAG00000031617 or ACOT7

38. HMR_0350, EC 3.1.2.2
   H2O + linolenoyl-CoA => CoA + H+ + linolenate  (cytosol)
   Genes: BAAT or ENSMFAG00000031617 or ACOT7

39. Palmitoyl Coenzyme A Hydrolase, EC 3.1.2.2
   (6Z,9Z,12Z,15Z)-octadecatetraenoyl-CoA + H2O => CoA + H+ + stearidonic acid  (cytosol)
   Genes: BAAT or ENSMFAG00000031617 or ACOT7

40. Palmitoyl Coenzyme A Hydrolase, EC 3.1.2.2
   (8Z,11Z,14Z,17Z)-eicosatetraenoyl-CoA + H2O => CoA + H+ + omega-3-arachidonic acid  (cytosol)
   Genes: BAAT or ENSMFAG00000031617 or ACOT7

41. Palmitoyl Coenzyme A Hydrolase, EC 3.1.2.2
   (5Z,8Z,11Z,14Z,17Z)-eicosapentaenoyl-CoA + H2O => CoA + EPA + H+  (cytosol)
   Genes: BAAT or ENSMFAG00000031617 or ACOT7

42. Palmitoyl Coenzyme A Hydrolase, EC 3.1.2.2
   (7Z,10Z,13Z,16Z,19Z)-docosapentaenoyl-CoA + H2O => CoA + DPA + H+  (cytosol)
   Genes: BAAT or ENSMFAG00000031617 or ACOT7

43. Palmitoyl Coenzyme A Hydrolase, EC 3.1.2.2
   (9Z,12Z,15Z,18Z,21Z)-tetracosapentaenoyl-CoA + H2O => (9Z,12Z,15Z,18Z,21Z)-TPA + CoA + H+  (cytosol)
   Genes: BAAT or ENSMFAG00000031617 or ACOT7

44. Palmitoyl Coenzyme A Hydrolase, EC 3.1.2.2
   (6Z,9Z,12Z,15Z,18Z,21Z)-tetracosahexaenoyl-CoA + H2O => (6Z,9Z,12Z,15Z,18Z,21Z)-THA + CoA + H+  (cytosol)
   Genes: BAAT or ENSMFAG00000031617 or ACOT7

45. Palmitoyl Coenzyme A Hydrolase, EC 3.1.2.2
   (4Z,7Z,10Z,13Z,16Z,19Z)-docosahexaenoyl-CoA + H2O => CoA + DHA + H+  (cytosol)
   Genes: BAAT or ENSMFAG00000031617 or ACOT7

46. Palmitoyl Coenzyme A Hydrolase, EC 3.1.2.2
   (11Z,14Z,17Z)-eicosatrienoyl-CoA + H2O => (11Z,14Z,17Z)-eicosatrienoic acid + CoA + H+  (cytosol)
   Genes: BAAT or ENSMFAG00000031617 or ACOT7

47. Palmitoyl Coenzyme A Hydrolase, EC 3.1.2.2
   13,16,19-docosatrienoyl-CoA + H2O => 13,16,19-docosatrienoic acid + CoA + H+  (cytosol)
   Genes: BAAT or ENSMFAG00000031617 or ACOT7

48. Palmitoyl Coenzyme A Hydrolase, EC 3.1.2.2
   10,13,16,19-docosatetraenoyl-CoA + H2O => 10,13,16,19-docosatetraenoic acid + CoA + H+  (cytosol)
   Genes: BAAT or ENSMFAG00000031617 or ACOT7

49. Palmitoyl Coenzyme A Hydrolase, EC 3.1.2.2
   12,15,18,21-tetracosatetraenoyl-CoA + H2O => 12,15,18,21-tetracosatetraenoic acid + CoA + H+  (cytosol)
   Genes: BAAT or ENSMFAG00000031617 or ACOT7

50. HMR_0398, EC 3.1.2.2
   H2O + linoleoyl-CoA => CoA + H+ + linoleate  (cytosol)
   Genes: BAAT or ENSMFAG00000031617 or ACOT7

51. HMR_0402, EC 3.1.2.2
   gamma-linolenoyl-CoA + H2O => CoA + gamma-linolenate + H+  (cytosol)
   Genes: BAAT or ENSMFAG00000031617 or ACOT7

52. Palmitoyl Coenzyme A Hydrolase, EC 3.1.2.2
   dihomo-gamma-linolenoyl-CoA + H2O => CoA + dihomo-gamma-linolenate + H+  (cytosol)
   Genes: BAAT or ENSMFAG00000031617 or ACOT7

53. Palmitoyl Coenzyme A Hydrolase, EC 3.1.2.2
   arachidonyl-CoA + H2O => arachidonate + CoA + H+  (cytosol)
   Genes: BAAT or ENSMFAG00000031617 or ACOT7

54. Palmitoyl Coenzyme A Hydrolase, EC 3.1.2.2
   (7Z,10Z,13Z,16Z)-docosatetraenoyl-CoA + H2O => adrenic acid + CoA + H+  (cytosol)
   Genes: BAAT or ENSMFAG00000031617 or ACOT7

55. Palmitoyl Coenzyme A Hydrolase, EC 3.1.2.2
   (9Z,12Z,15Z,18Z)-tetracosatetraenoyl-CoA + H2O => (9Z,12Z,15Z,18Z)-TTA + CoA + H+  (cytosol)
   Genes: BAAT or ENSMFAG00000031617 or ACOT7

56. Palmitoyl Coenzyme A Hydrolase, EC 3.1.2.2
   (6Z,9Z,12Z,15Z,18Z)-tetracosapentaenoyl-CoA + H2O => (6Z,9Z,12Z,15Z,18Z)-TPA + CoA + H+  (cytosol)
   Genes: BAAT or ENSMFAG00000031617 or ACOT7

57. Palmitoyl Coenzyme A Hydrolase, EC 3.1.2.2
   (4Z,7Z,10Z,13Z,16Z)-docosapentaenoyl-CoA + H2O => (4Z,7Z,10Z,13Z,16Z)-DPA + CoA + H+  (cytosol)
   Genes: BAAT or ENSMFAG00000031617 or ACOT7

58. Palmitoyl Coenzyme A Hydrolase, EC 3.1.2.2
   (11Z,14Z)-eicosadienoyl-CoA + H2O => (11Z,14Z)-eicosadienoic acid + CoA + H+  (cytosol)
   Genes: BAAT or ENSMFAG00000031617 or ACOT7

59. Palmitoyl Coenzyme A Hydrolase, EC 3.1.2.2
   (13Z,16Z)-docosadienoyl-CoA + H2O => (13Z,16Z)-docosadienoic acid + CoA + H+  (cytosol)
   Genes: BAAT or ENSMFAG00000031617 or ACOT7

60. Palmitoyl Coenzyme A Hydrolase, EC 3.1.2.2
   10,13,16-docosatrienoyl-CoA + H2O => 10,13,16-docosatriynoic acid + CoA + H+  (cytosol)
   Genes: BAAT or ENSMFAG00000031617 or ACOT7

61. HMR_3009, EC 3.1.2.2
   H2O + propanoyl-CoA => CoA + H+ + propanoate  (peroxisome)
   Genes: BAAT or ENSMFAG00000031617 or ACOT7
   Evidence: PMID 11013297

62. Choloyl Coenzyme A Hydrolase, EC 3.1.2.27
   acetyl-CoA + H2O => acetate + CoA + H+  (peroxisome)
   Genes: ACOT8
   Evidence: PMID 10092594, 16756494

63. HMR_3476
   formyl-CoA + H2O => CoA + formate + H+  (peroxisome)
   Evidence: PMID 9166898

64. HMR_3477
   formyl-CoA + H2O => CoA + formate + H+  (cytosol)
   Evidence: PMID 9166898

Subsystem: Acyl-CoA hydrolysis